EMBL GEMs Actinotignum urinale DSM 15805: Pentose phosphate pathway
Organism: Actinotignum urinale DSM 15805
10 reactions and 9 genes.
The model file names no subsystems; reactions are grouped by the subsystem or pathway that their identifiers have in BiGG, VMH, KEGG or MetaCyc, so a group may be only a fragment of its pathway.

- 2-Dehydro-3-deoxy-D-gluconate 6-phosphate -> Glyceraldehyde 3-phosphate + Pyruvate in the cytosol. 2-dehydro-3-deoxy-phosphogluconate aldolase (EC 4.1.2.55), encoded by WP_022867086.1.
- Glyceraldehyde 3-phosphate + Sedoheptulose 7-phosphate <-> D-Erythrose 4-phosphate + D-Fructose 6-phosphate in the cytosol. Transaldolase (EC 2.2.1.2), encoded by WP_022866058.1.
- Sedoheptulose 1,7-bisphosphate <-> Dihydroxyacetone phosphate + D-Erythrose 4-phosphate in the cytosol. Sedoheptulose 1,7-bisphosphate D-glyceraldehyde-3-phosphate-lyase (EC 4.1.2.13), no gene assigned.
- D-Erythrose 4-phosphate + D-Xylulose 5-phosphate <-> D-Fructose 6-phosphate + Glyceraldehyde 3-phosphate in the cytosol. Transketolase (EC 2.2.1.1), encoded by WP_022866367.1.
- Alpha-D-Ribose 5-phosphate + D-Xylulose 5-phosphate <-> Glyceraldehyde 3-phosphate + Sedoheptulose 7-phosphate in the cytosol. Transketolase (EC 2.2.1.1), encoded by WP_022866367.1.
- ATP + Sedoheptulose 7-phosphate -> ADP + H+ + Sedoheptulose 1,7-bisphosphate in the cytosol. Phosphofructokinase (s7p) (EC 2.7.1.11), encoded by WP_022866655.1.
- D-Glucose 6-phosphate + Nicotinamide adenine dinucleotide phosphate <-> 6-phospho-D-glucono-1,5-lactone + H+ + Nicotinamide adenine dinucleotide phosphate - reduced in the cytosol. Glucose 6-phosphate dehydrogenase (EC 1.1.1.49), encoded by WP_022866366.1.
- 6-Phospho-D-gluconate + Nicotinamide adenine dinucleotide phosphate -> CO2 + Nicotinamide adenine dinucleotide phosphate - reduced + D-Ribulose 5-phosphate in the cytosol. Phosphogluconate dehydrogenase (EC 1.1.1.44), encoded by WP_022866174.1.
- D-Ribulose 5-phosphate <-> D-Xylulose 5-phosphate in the cytosol. Ribulose 5-phosphate 3-epimerase (EC 5.1.3.1), encoded by WP_040430812.1.
- Alpha-D-Ribose 5-phosphate <-> D-Ribulose 5-phosphate in the cytosol. Ribose-5-phosphate isomerase (EC 5.3.1.6), encoded by WP_022866929.1 or WP_026421051.1.

Genes: WP_022867086.1, WP_022866366.1, WP_022866174.1, WP_022866655.1, WP_040430812.1, WP_022866929.1, WP_026421051.1, WP_022866058.1, WP_022866367.1